Pathway: Porphyrin metabolism - Gordonia pseudamarae
KEGG pathway gpd00860
Organism: Gordonia pseudamarae (Prokaryotes > Bacteria > Actinomycetota > Gordonia)
Genes are placed on KEGG's reference pathway by orthology. The organism may not use every step.
Class: Metabolism > Metabolism of cofactors and vitamins

Porphyrins are a group of chemical compounds with the backbone ring structure consisting of four linked pyrrole units. Metal complexes of porphyrins, as well as those of corrinoids with the one-carbon shorter ring structure, play important biological roles. They include iron-containing heme, magnesium-containing chlorophyll, nickel-containing coenzyme F430 and cobalt-containing cobamide (such as vitamin B12 coenzyme) as shown in this map.

Heme biosynthesis, bacteria, glutamyl-tRNA => coproporphyrin III => heme (module M00926, complete in this genome)
1) L-Glutamyl-tRNA(Glu) => (S)-4-Amino-5-oxopentanoate. L-Glutamyl-tRNA(Glu) + NADPH + H+ <=> (S)-4-Amino-5-oxopentanoate + tRNA(Glu) + NADP+ (R04109, EC 1.2.1.70). Catalysed by glutamyl-tRNA reductase: GII33_18760.
2) (S)-4-Amino-5-oxopentanoate => 5-Aminolevulinate. 5-Aminolevulinate <=> (S)-4-Amino-5-oxopentanoate (R02272, EC 5.4.3.8). Catalysed by glutamate-1-semialdehyde 2,1-aminomutase: hemL (GII33_18690).
3) 5-Aminolevulinate => Porphobilinogen. 2 5-Aminolevulinate <=> Porphobilinogen + 2 H2O (R00036, EC 4.2.1.24). Catalysed by porphobilinogen synthase: hemB (GII33_18745).
4) Porphobilinogen => Hydroxymethylbilane. 4 Porphobilinogen + H2O <=> Hydroxymethylbilane + 4 Ammonia (R00084, EC 2.5.1.61). Catalysed by hydroxymethylbilane synthase: hemC (GII33_18755).
5) Hydroxymethylbilane => Uroporphyrinogen III. Hydroxymethylbilane <=> Uroporphyrinogen III + H2O (R03165, EC 4.2.1.75). Catalysed by uroporphyrinogen-III synthase: GII33_16575; uroporphyrinogen III methyltransferase / synthase: GII33_18750.
6) Uroporphyrinogen III => Coproporphyrinogen III. Uroporphyrinogen III <=> Coproporphyrinogen III + 4 CO2 (R03197, EC 4.1.1.37). Catalysed by uroporphyrinogen decarboxylase: hemE (GII33_10075).
7) Coproporphyrinogen III => Coproporphyrin III. Coproporphyrinogen III + 3 Oxygen <=> Coproporphyrin III + 3 Hydrogen peroxide (R04178, EC 1.3.3.15). Catalysed by protoporphyrinogen/coproporphyrinogen III oxidase: GII33_10080.
8) Coproporphyrin III => Fe-coproporphyrin III. Fe-coproporphyrin III + 2 H+ <=> Coproporphyrin III + Fe2+ (R11329, EC 4.99.1.9). Catalysed by protoporphyrin/coproporphyrin ferrochelatase: GII33_11420.
9) Fe-coproporphyrin III => Heme. Fe-coproporphyrin III + 2 Hydrogen peroxide <=> Heme + 2 CO2 + 4 H2O (R11522, EC 1.3.98.5). Catalysed by hydrogen peroxide-dependent heme synthase: GII33_10090.

Siroheme biosynthesis, glutamyl-tRNA => siroheme (module M00846, complete in this genome)
1) L-Glutamyl-tRNA(Glu) => (S)-4-Amino-5-oxopentanoate. Reaction R04109 (GII33_18760), as in step 1 of module M00926.
2) (S)-4-Amino-5-oxopentanoate => 5-Aminolevulinate. Reaction R02272 (hemL), as in step 2 of module M00926.
3) 5-Aminolevulinate => Porphobilinogen. Reaction R00036 (hemB), as in step 3 of module M00926.
4) Porphobilinogen => Hydroxymethylbilane. Reaction R00084 (hemC), as in step 4 of module M00926.
5) Hydroxymethylbilane => Uroporphyrinogen III. Reaction R03165 (GII33_16575, GII33_18750), as in step 5 of module M00926.
6) Uroporphyrinogen III => Precorrin 2. 2 S-Adenosyl-L-methionine + Uroporphyrinogen III <=> 2 S-Adenosyl-L-homocysteine + Precorrin 2 (R03194, EC 2.1.1.107). Catalysed by uroporphyrin-III C-methyltransferase / precorrin-2 dehydrogenase / sirohydrochlorin ferrochelatase: cobA (GII33_09480); uroporphyrinogen III methyltransferase / synthase: GII33_18750.
7) Precorrin 2 => Sirohydrochlorin. Precorrin 2 + NAD+ <=> Sirohydrochlorin + NADH + H+ (R03947, EC 1.3.1.76). Catalysed by uroporphyrin-III C-methyltransferase / precorrin-2 dehydrogenase / sirohydrochlorin ferrochelatase: cobA.
8) Sirohydrochlorin => Siroheme. Siroheme + 2 H+ <=> Fe2+ + Sirohydrochlorin (R02864, EC 4.99.1.4). Catalysed by uroporphyrin-III C-methyltransferase / precorrin-2 dehydrogenase / sirohydrochlorin ferrochelatase: cobA.

Cobalamin biosynthesis, aerobic, uroporphyrinogen III => precorrin 2 => cobyrinate a,c-diamide (module M00925, partly present)
1) Uroporphyrinogen III => Precorrin 2. Reaction R03194 (cobA, GII33_18750), as in step 6 of module M00846.
2) Precorrin 2 => Precorrin 3A. S-Adenosyl-L-methionine + Precorrin 2 <=> S-Adenosyl-L-homocysteine + Precorrin 3A + H+ (R03948, EC 2.1.1.130). Catalysed by precorrin-2 C20-methyltransferase / precorrin-3B C17-methyltransferase: GII33_10975.
3) Precorrin 3A => Precorrin 3B. Precorrin 3A + Oxygen + NADH + H+ <=> Precorrin 3B + NAD+ + H2O (R05217, EC 1.14.13.83). Catalysed by precorrin-3B synthase: GII33_10965.
4) Precorrin 3B => Precorrin 4. S-Adenosyl-L-methionine + Precorrin 3B <=> S-Adenosyl-L-homocysteine + Precorrin 4 (R05180, EC 2.1.1.131). Catalysed by precorrin-2 C20-methyltransferase / precorrin-3B C17-methyltransferase: GII33_10975.
5) Precorrin 4 => Precorrin 5. S-Adenosyl-L-methionine + Precorrin 4 <=> S-Adenosyl-L-homocysteine + Precorrin 5 (R05181, EC 2.1.1.133). Catalysed by precorrin-4/cobalt-precorrin-4 C11-methyltransferase: cobM (GII33_10990).
6) Precorrin 5 => Precorrin 6X. Precorrin 6X + Acetate + S-Adenosyl-L-homocysteine <=> Precorrin 5 + S-Adenosyl-L-methionine + H2O (R05219, EC 2.1.1.152). Catalysed by precorrin-6A synthase: GII33_05470.
7) Precorrin 6X => Precorrin 6Y. Precorrin 6Y + NADP+ <=> Precorrin 6X + NADPH + H+ (R05150, EC 1.3.1.54). Catalysed by precorrin-6A/cobalt-precorrin-6A reductase: GII33_10985.
8) Precorrin 6Y => Precorrin 8X. 2 S-Adenosyl-L-methionine + Precorrin 6Y <=> 2 S-Adenosyl-L-homocysteine + Precorrin 8X + CO2 (R05149, EC 2.1.1.132). Catalysed by precorrin-6B C5,15-methyltransferase / cobalt-precorrin-6B C5,C15-methyltransferase: cbiE (GII33_10995).
9) Precorrin 8X <=> Hydrogenobyrinate (R05177, EC 5.4.99.61). Catalysed by precorrin-8X/cobalt-precorrin-8 methylmutase: GII33_10970.
10) Hydrogenobyrinate => Hydrogenobyrinate a,c diamide. Hydrogenobyrinate + 2 L-Glutamine + 2 ATP + 2 H2O <=> Hydrogenobyrinate a,c diamide + 2 Orthophosphate + 2 L-Glutamate + 2 ADP (R05224, EC 6.3.5.9). Catalysed by cobyrinic acid a,c-diamide synthase: GII33_09460.
11) Hydrogenobyrinate a,c diamide => Cob(II)yrinate a,c diamide. Hydrogenobyrinate a,c diamide + Cobalt ion + ATP + H2O <=> Cob(II)yrinate a,c diamide + Orthophosphate + ADP + H+ (R05227, EC 6.6.1.2). Catalysed by cobaltochelatase CobN: cobN (GII33_10955).

Heme biosynthesis, plants and bacteria, glutamate => heme (module M00121, partly present)
1) L-Glutamate => L-Glutamyl-tRNA(Glu). tRNA(Glu) + L-Glutamate + ATP <=> L-Glutamyl-tRNA(Glu) + Diphosphate + AMP (R05578, EC 6.1.1.17). Catalysed by glutamyl-tRNA synthetase: GII33_14645, GII33_21130.
2) L-Glutamyl-tRNA(Glu) => (S)-4-Amino-5-oxopentanoate. Reaction R04109 (GII33_18760), as in step 1 of module M00926.
3) (S)-4-Amino-5-oxopentanoate => 5-Aminolevulinate. Reaction R02272 (hemL), as in step 2 of module M00926.
4) 5-Aminolevulinate => Porphobilinogen. Reaction R00036 (hemB), as in step 3 of module M00926.
5) Porphobilinogen => Hydroxymethylbilane. Reaction R00084 (hemC), as in step 4 of module M00926.
6) Hydroxymethylbilane => Uroporphyrinogen III. Reaction R03165 (GII33_16575, GII33_18750), as in step 5 of module M00926.
7) Uroporphyrinogen III => Coproporphyrinogen III. Reaction R03197 (hemE), as in step 6 of module M00926.
8) Coproporphyrinogen III => Protoporphyrinogen IX. Reaction R03220 or R06895. No gene is listed for this step.
9) Protoporphyrinogen IX => Protoporphyrin. Protoporphyrinogen IX + 3 Oxygen <=> Protoporphyrin + 3 Hydrogen peroxide (R03222, EC 1.3.3.4). Catalysed by protoporphyrinogen/coproporphyrinogen III oxidase: GII33_10080.
10) Protoporphyrin => Heme. Protoporphyrin + Fe2+ <=> Heme + 2 H+ (R00310, EC 4.98.1.1). Catalysed by protoporphyrin/coproporphyrin ferrochelatase: GII33_11420.

Cobalamin biosynthesis, cobyrinate a,c-diamide => cobalamin (module M00122, partly present)
1) Cob(II)yrinate a,c diamide => Adenosyl cobyrinate a,c diamide. 2 ATP + 2 Cob(II)yrinate a,c diamide + [Reduced NADPH---hemoprotein reductase] <=> 2 Triphosphate + 2 Adenosyl cobyrinate a,c diamide + [Oxidized NADPH---hemoprotein reductase] (R12184, EC 2.5.1.17). Catalysed by cob(I)alamin adenosyltransferase: GII33_08030; cob(I)alamin adenosyltransferase: cobO (GII33_09455).
2) Adenosyl cobyrinate a,c diamide => Adenosyl cobyrinate hexaamide. Adenosyl cobyrinate a,c diamide + 4 L-Glutamine + 4 ATP + 4 H2O <=> Adenosyl cobyrinate hexaamide + 4 L-Glutamate + 4 Orthophosphate + 4 ADP (R05225, EC 6.3.5.10). Catalysed by adenosylcobyric acid synthase: GII33_09410.
3) Adenosyl cobyrinate hexaamide => Adenosyl cobinamide. ATP + Adenosyl cobyrinate hexaamide + (R)-1-Aminopropan-2-ol <=> ADP + Orthophosphate + Adenosyl cobinamide (R07302, EC 6.3.1.10). Catalysed by adenosylcobinamide-phosphate synthase: GII33_13870.
4) Adenosyl cobinamide => Adenosyl cobinamide phosphate. Reaction R05221 or R06558. No gene is listed for this step.
- Alternative to steps 3-4: Adenosyl cobyrinate hexaamide => Adenosyl cobinamide phosphate. Adenosyl cobyrinate hexaamide + D-1-Aminopropan-2-ol O-phosphate + ATP <=> Adenosyl cobinamide phosphate + ADP + Orthophosphate (R06529, EC 6.3.1.10). Catalysed by adenosylcobinamide-phosphate synthase: GII33_13870.
5) Adenosyl cobinamide phosphate => Adenosine-GDP-cobinamide. Reaction R05222. No gene is listed for this step.
6) New starting compound: Dimethylbenzimidazole => N1-(5-Phospho-alpha-D-ribosyl)-5,6-dimethylbenzimidazole. Nicotinate D-ribonucleotide + Dimethylbenzimidazole <=> Nicotinate + N1-(5-Phospho-alpha-D-ribosyl)-5,6-dimethylbenzimidazole + H+ (R04148, EC 2.4.2.21). Catalysed by nicotinate-nucleotide--dimethylbenzimidazole phosphoribosyltransferase: cobT (GII33_13635).
7) N1-(5-Phospho-alpha-D-ribosyl)-5,6-dimethylbenzimidazole => alpha-Ribazole. N1-(5-Phospho-alpha-D-ribosyl)-5,6-dimethylbenzimidazole + H2O <=> alpha-Ribazole + Orthophosphate (R04594, EC 3.1.3.73). Catalysed by alpha-ribazole phosphatase: GII33_13830.
8) Adenosine-GDP-cobinamide + alpha-Ribazole => Cobamide coenzyme. Cobamide coenzyme + GMP <=> Adenosine-GDP-cobinamide + alpha-Ribazole (R05223, EC 2.7.8.26). Catalysed by adenosylcobinamide-GDP ribazoletransferase: GII33_13640.

Further reactions
- Cobalt-sirohydrochlorin => Cobalt-factor III. Cobalt-sirohydrochlorin + S-Adenosyl-L-methionine <=> Cobalt-factor III + S-Adenosyl-L-homocysteine (R05808, EC 2.1.1.151). Catalysed by precorrin-2 C20-methyltransferase / precorrin-3B C17-methyltransferase: GII33_10975.
- Cobalt-precorrin 4 => Cobalt-precorrin 5A. Cobalt-precorrin 4 + S-Adenosyl-L-methionine <=> Cobalt-precorrin 5A + S-Adenosyl-L-homocysteine (R05810, EC 2.1.1.271). Catalysed by precorrin-4/cobalt-precorrin-4 C11-methyltransferase: cobM.
- Cobalt-precorrin 6 => Cobalt-dihydro-precorrin 6. Cobalt-precorrin 6 + NADH + H+ <=> Cobalt-dihydro-precorrin 6 + NAD+ (R05812, EC 1.3.1.106). Catalysed by precorrin-6A/cobalt-precorrin-6A reductase: GII33_10985.
- Cobalt-dihydro-precorrin 6 => Cobalt-precorrin 7. Cobalt-dihydro-precorrin 6 + S-Adenosyl-L-methionine <=> Cobalt-precorrin 7 + S-Adenosyl-L-homocysteine + CO2 (R07774, EC 2.1.1.196). Catalysed by precorrin-6B C5,15-methyltransferase / cobalt-precorrin-6B C5,C15-methyltransferase: cbiE.
- Cobalt-precorrin 7 => Cobalt-precorrin 8. Cobalt-precorrin 7 + S-Adenosyl-L-methionine <=> Cobalt-precorrin 8 + S-Adenosyl-L-homocysteine (R07775, EC 2.1.1.289). Catalysed by precorrin-6B C5,15-methyltransferase / cobalt-precorrin-6B C5,C15-methyltransferase: cbiE.
- Cobalt-precorrin 8 <=> Cobyrinate (R05814, EC 5.4.99.60). Catalysed by precorrin-8X/cobalt-precorrin-8 methylmutase: GII33_10970.
- Cobyrinate => Cob(II)yrinate a,c diamide. Cobyrinate + 2 L-Glutamine + 2 ATP + 2 H2O <=> Cob(II)yrinate a,c diamide + 2 L-Glutamate + 2 ADP + 2 Orthophosphate (R05815, EC 6.3.5.11). Catalysed by cobyrinic acid a,c-diamide synthase: GII33_09460.
- Cob(I)yrinate a,c diamide => Adenosyl cobyrinate a,c diamide. Cob(I)yrinate a,c diamide + ATP <=> Adenosyl cobyrinate a,c diamide + Triphosphate (R05220, EC 2.5.1.17). Catalysed by cob(I)alamin adenosyltransferase: GII33_08030; cob(I)alamin adenosyltransferase: cobO.
- Uroporphyrinogen I => Coproporphyrinogen I. Uroporphyrinogen I <=> Coproporphyrinogen I + 4 CO2 (R04972, EC 4.1.1.37). Catalysed by uroporphyrinogen decarboxylase: hemE.
- Protoporphyrin => Magnesium protoporphyrin. ATP + Protoporphyrin + Magnesium cation + H2O <=> ADP + Orthophosphate + Magnesium protoporphyrin + 2 H+ (R03877, EC 6.6.1.1). Catalysed by magnesium chelatase subunit D: GII33_09450; magnesium chelatase subunit I: GII33_17915.
- Fe2+ => Fe3+. Oxygen + 4 Fe2+ + 4 H+ <=> 4 Fe3+ + 2 H2O (R00078, EC 1.16.3.1). Catalysed by bacterioferritin B: GII33_22305; multicopper oxidase: GII33_22905.
- Biliverdin => Bilirubin. Bilirubin + Oxidised coenzyme F420-(gamma-Glu)n <=> Biliverdin + Reduced coenzyme F420-(gamma-Glu)n (R12481, EC 1.3.98.-). Catalysed by F420H(2)-dependent biliverdin reductase: GII33_11005.
- Heme => Heme O. Heme + H2O + trans,trans-Farnesyl diphosphate <=> Heme O + Diphosphate (R07411, EC 2.5.1.141). Catalysed by heme o synthase: GII33_11665.
- Heme O => Heme A. Heme O + H2O + 2 Acceptor <=> Heme A + 2 Reduced acceptor (R07412, EC 1.17.99.9). Catalysed by heme a synthase: GII33_11650.
- Heme => Biliverdin + Fe2+. Heme + 6 Reduced ferredoxin + 3 Oxygen + 6 H+ <=> Biliverdin + Fe2+ + CO + 6 Oxidized ferredoxin + 3 H2O (R11579, EC 1.14.15.20). Catalysed by heme oxygenase (biliverdin-producing, ferredoxin): GII33_13715.
- Cob(I)alamin => Cobamide coenzyme. ATP + Cob(I)alamin <=> Triphosphate + Cobamide coenzyme (R01492, EC 2.5.1.17). Catalysed by cob(I)alamin adenosyltransferase: GII33_08030; cob(I)alamin adenosyltransferase: cobO.
- Cobinamide => Adenosyl cobinamide. ATP + Cobinamide <=> Triphosphate + Adenosyl cobinamide (R07268, EC 2.5.1.17). Catalysed by cob(I)alamin adenosyltransferase: GII33_08030; cob(I)alamin adenosyltransferase: cobO.

Compounds on the reference map, across all species
L-Glutamate; Heme; Glycine; L-Threonine; Cobamide coenzyme; 5-Aminolevulinate; Bilirubin; Biliverdin; Cytochrome c; Cob(II)alamin; Siroheme; Cob(I)alamin; Porphobilinogen; Aquacob(III)alamin; Hydroxymethylbilane; Uroporphyrinogen III; Protoporphyrinogen IX; Hemoglobin; Chlorophyllide; Protoporphyrin; Precorrin 2; Uroporphyrin III; 4,5-Dioxopentanoate; Cyanocobalamin; Protochlorophyllide; L-Glutamyl-tRNA(Glu); Transferrin[Fe(II)]2; Dimethylbenzimidazole; Transferrin[Fe(III)]2; (R)-1-Aminopropan-2-ol; Coproporphyrinogen III; Aminoimidazole ribotide; Magnesium protoporphyrin; (S)-4-Amino-5-oxopentanoate; D-1-Aminopropan-2-ol O-phosphate; Magnesium protoporphyrin monomethyl ester; N1-(5-Phospho-alpha-D-ribosyl)-5,6-dimethylbenzimidazole; Chlorophyll a; Chlorophyll b; Uroporphyrinogen I; Uroporphyrin I; Coproporphyrinogen I; Coproporphyrin I; Coproporphyrin III; Precorrin 3A; Cobyrinate; Cobinamide; alpha-Ribazole; Coenzyme F430; Sirohydrochlorin; Apoferritin; Apotransferrin; Oxyhemoglobin; Myoglobin; Cytochrome a; Catalase; Peroxidase; (3Z)-Phycocyanobilin; Bilirubin beta-diglucuronide; L-Urobilinogen; I-Urobilinogen; D-Urobilinogen; L-Urobilin; Urobilin; D-Urobilin; Pheophytin a; Bacteriopheophytin; (3Z)-Phycoerythrobilin; (3Z)-Phytochromobilin; Precorrin 6Y; Precorrin 6X; Hydrogenobyrinate; Precorrin 3B; Precorrin 4; Precorrin 8X; Precorrin 5; Hydrogenobyrinate a,c diamide; Cob(II)yrinate a,c diamide; Cob(I)yrinate a,c diamide; Adenosyl cobyrinate a,c diamide; Adenosyl cobyrinate hexaamide; Adenosyl cobinamide; Adenosyl cobinamide phosphate; Adenosine-GDP-cobinamide; Bacteriochlorophyll a; Bacteriochlorophyll b; Cobalt-sirohydrochlorin; Cobalt-precorrin 4; Cobalt-precorrin 6; Cobalt-dihydro-precorrin 6; Cobalt-precorrin 8; 15,16-Dihydrobiliverdin; 13(1)-Hydroxy-magnesium-protoporphyrin IX 13-monomethyl ester; 13(1)-Oxo-magnesium-protoporphyrin IX 13-monomethyl ester; Divinylprotochlorophyllide; Divinyl chlorophyllide a; Divinylchlorophyll a; Zn-Bacteriochlorophyll a; L-Threonine O-3-phosphate; Fe2+; Fe3+; Heme A; Heme O; Cobalt-precorrin 5A; Cobalt-precorrin 5B; Cobalt-precorrin 7; 7(1)-Hydroxychlorophyllide a; Chlorophyllide b; Cobalt-factor III; Pheophorbide a; Red chlorophyll catabolite; Pyropheophorbide a; Primary fluorescent chlorophyll catabolite; 7(1)-Hydroxychlorophyll a; 3-Vinylbacteriochlorophyllide a; 3-Hydroxyethylbacteriochlorophyllide a; 3-Hydroxyethylchlorophyllide a; Bacteriochlorophyllide a; Bacteriochlorophyllide b; 8-Ethyl-12-methyl-3-vinylbacteriochlorophyllide d; Bacteriochlorophyllide d; Bacteriochlorophyllide c; Bacteriochlorophyll d; Bacteriochlorophyll c; Ferritin; 5-Oxo-delta-bilirubin; Geranylgeranyl bacteriochlorophyllide a; Fe-coproporphyrin III; 8,12-Diethyl-3-vinylbacteriochlorophyllide d; 12-Ethyl-8-propyl-3-vinylbacteriochlorophyllide d; 12-Ethyl-8-isobutyl-3-vinylbacteriochlorophyllide d; 8-Ethyl-12-methylbacteriochlorophyllide d; 8,12-Diethylbacteriochlorophyllide d; 12-Ethyl-8-propylbacteriochlorophyllide d; 12-Ethyl-8-isobutylbacteriochlorophyllide d; Geranylgeranyl bacteriochlorophyllide b; Nickel-sirohydrochlorin; Nickel-sirohydrochlorin a,c-diamide; 15,17(3)-Seco-F430-17(3)-acid; Bacteriochlorophyllide e; Biliverdin-IX-delta; Biliverdin-IX-beta; 5-Hydroxybenzimidazole; 12,18-Didecarboxysiroheme; Dihydro-heme d1; Heme d1; 5-Methoxybenzimidazole; 5-Methoxy-6-methylbenzimidazole

Modules complete in this genome
- Siroheme biosynthesis, glutamyl-tRNA => siroheme (M00846)
- Heme biosynthesis, bacteria, glutamyl-tRNA => coproporphyrin III => heme (M00926)

Related pathways
- Purine metabolism; Alanine, aspartate and glutamate metabolism; Glycine, serine and threonine metabolism; Riboflavin metabolism
